Organism: Luteipulveratus mongoliensis. Proteins placed by automatic annotation (unreviewed entries).

Sub-pathway: L-tryptophan from chorismate
Step 1 of 5: anthranilate synthase (EC 4.1.3.27). Genes: trpE (VV02_14195, A0A0K1JJ58)
  chorismate + L-glutamine = anthranilate + pyruvate + L-glutamate + H(+) [RHEA:21732]
Step 2 of 5: anthranilate phosphoribosyltransferase (EC 2.4.2.18). Genes: trpD (VV02_16945, A0A0K1JKM7)
  N-(5-phospho-beta-D-ribosyl)anthranilate + diphosphate = 5-phospho-alpha-D-ribose 1-diphosphate + anthranilate [RHEA:11768]
Step 4 of 5: indole-3-glycerol-phosphate synthase (EC 4.1.1.48). Genes: trpC (VV02_14210, A0A0K1JJ68)
  1-(2-carboxyphenylamino)-1-deoxy-D-ribulose 5-phosphate + H(+) = (1S,2R)-1-C-(indol-3-yl)glycerol 3-phosphate + CO2 + H2O [RHEA:23476]
Step 5 of 5: tryptophan synthase (EC 4.2.1.20). Genes: trpA (VV02_14220, A0A0K1JJ62), trpB (VV02_14215, A0A0K1JJJ6)
  (1S,2R)-1-C-(indol-3-yl)glycerol 3-phosphate + L-serine = D-glyceraldehyde 3-phosphate + L-tryptophan + H2O [RHEA:10532]

Pathway: L-tryptophan biosynthesis (amino-acid biosynthesis) in Luteipulveratus mongoliensis.
